model_VN_M9_vio-o2 (27410/group-assignment-2021-group_1_vibrio_natriegens_2021): Transport, Inner Membrane (part 2 of 2)
Organism: Vibrio natriegens NBRC 15636 = ATCC 14048 = DSM 759
241 reactions and 208 genes.
The model file names no subsystems; reactions are grouped by the subsystem or pathway that their identifiers have in BiGG, VMH, KEGG or MetaCyc, so a group may be only a fragment of its pathway.

131. D-mannose transport via PEP:Pyr PTS (periplasm)
   Phosphoenolpyruvate [cytosol] + D-Mannose [periplasm] → D-Mannose 6-phosphate [cytosol] + Pyruvate [cytosol]
   Genes: WP_005382043.1 or (WP_005382043.1 and WP_020333346.1)

132. Melibiose transport in via antiport (periplasm)
   Melibiose [cytosol] + H+ [periplasm] → H+ [cytosol] + Melibiose [periplasm]
   Genes: WP_020334445.1

133. L-methionine transport via ABC system (periplasm)
   ATP [cytosol] + H2O [cytosol] + L-Methionine [periplasm] → ADP [cytosol] + H+ [cytosol] + L-Methionine [cytosol] + Phosphate [cytosol]
   Genes: (WP_014231033.1 and WP_014231035.1) or (WP_014231035.1 and WP_020333714.1) or (WP_014231033.1 and WP_014231035.1 and WP_020333714.1) or (WP_014231907.1 and WP_020333314.1 and WP_020333315.1 and WP_020333316.1)

134. Mannitol transport via PEP:Pyr PTS (periplasm)
   Phosphoenolpyruvate [cytosol] + D-Mannitol [periplasm] → D-Mannitol 1-phosphate [cytosol] + Pyruvate [cytosol]
   Genes: (WP_005382043.1 and WP_020335855.1) or (WP_005382043.1 and WP_020333346.1 and WP_020335855.1)

135. Methanesulfonate transport via ABC system (periplasm)
   ATP [cytosol] + H2O [cytosol] + Methanesulfonate [periplasm] → ADP [cytosol] + H+ [cytosol] + Methanesulfonate [cytosol] + Phosphate [cytosol]
   Genes: WP_020335660.1 or WP_020335949.1 or (WP_014230894.1 and WP_020335949.1) or (WP_014235081.1 and WP_029791294.1) or (WP_020334178.1 and WP_020335113.1) or (WP_020335112.1 and WP_020335113.1) or (WP_020335112.1 and WP_031334810.1)

136. Nicotinic acid uptake (periplasm)
   Nicotinate [periplasm] → Nicotinate [cytosol]

137. NMN transport via NMN glycohydrolase (periplasm), EC 3.2.2.14
   H2O [cytosol] + NMN [periplasm] → H+ [cytosol] + Nicotinamide [cytosol] + Alpha-D-Ribose 5-phosphate [cytosol]

138. Nitrate transport via ABC system (periplasm), EC 3.6.3.26
   ATP [cytosol] + H2O [cytosol] + Nitrate [periplasm] → ADP [cytosol] + H+ [cytosol] + Nitrate [cytosol] + Phosphate [cytosol]
   Genes: WP_020335660.1 and WP_020335949.1

139. Phosphatidate transport via ABC system (n-C12:0, periplasm)
   ATP [cytosol] + H2O [cytosol] + 1,2-didodecanoyl-sn-glycerol 3-phosphate [cytosol] → ADP [cytosol] + H+ [cytosol] + Phosphate [cytosol] + 1,2-didodecanoyl-sn-glycerol 3-phosphate [periplasm]
   Genes: WP_014231288.1 or WP_020335381.1

140. Phosphatidate transport via ABC system (n-C14:0, periplasm)
   ATP [cytosol] + H2O [cytosol] + 1,2-ditetradecanoyl-sn-glycerol 3-phosphate [cytosol] → ADP [cytosol] + H+ [cytosol] + Phosphate [cytosol] + 1,2-ditetradecanoyl-sn-glycerol 3-phosphate [periplasm]
   Genes: WP_014231288.1 or WP_020335381.1

141. Phosphatidate transport via ABC system (n-C14:1, periplasm)
   ATP [cytosol] + H2O [cytosol] + 1,2-ditetradec-7-enoyl-sn-glycerol 3-phosphate [cytosol] → ADP [cytosol] + H+ [cytosol] + Phosphate [cytosol] + 1,2-ditetradec-7-enoyl-sn-glycerol 3-phosphate [periplasm]
   Genes: WP_014231288.1 or WP_020335381.1

142. Phosphatidate transport via ABC system (n-C16:0, periplasm)
   ATP [cytosol] + H2O [cytosol] + 1,2-dihexadecanoyl-sn-glycerol 3-phosphate [cytosol] → ADP [cytosol] + H+ [cytosol] + Phosphate [cytosol] + 1,2-dihexadecanoyl-sn-glycerol 3-phosphate [periplasm]
   Genes: WP_014231288.1 or WP_020335381.1

143. Phosphatidate transport via ABC system (n-C16:1, periplasm)
   ATP [cytosol] + H2O [cytosol] + 1,2-dihexadec-9-enoyl-sn-glycerol 3-phosphate [cytosol] → ADP [cytosol] + H+ [cytosol] + Phosphate [cytosol] + 1,2-dihexadec-9-enoyl-sn-glycerol 3-phosphate [periplasm]
   Genes: WP_014231288.1 or WP_020335381.1

144. Phosphatidate transport via ABC system (n-C18:0, periplasm)
   ATP [cytosol] + H2O [cytosol] + 1,2-dioctadecanoyl-sn-glycerol 3-phosphate [cytosol] → ADP [cytosol] + H+ [cytosol] + Phosphate [cytosol] + 1,2-dioctadecanoyl-sn-glycerol 3-phosphate [periplasm]
   Genes: WP_014231288.1 or WP_020335381.1

145. Phosphatidate transport via ABC system (n-C18:1, periplasm)
   ATP [cytosol] + H2O [cytosol] + 1,2-dioctadec-11-enoyl-sn-glycerol 3-phosphate [cytosol] → ADP [cytosol] + H+ [cytosol] + Phosphate [cytosol] + 1,2-dioctadec-11-enoyl-sn-glycerol 3-phosphate [periplasm]
   Genes: WP_014231288.1 or WP_020335381.1

146. Phenylacetic acid transport via sodium symport MSF
   Sodium [periplasm] + Phenylacetic acid [periplasm] ⇌ Sodium [cytosol] + Phenylacetic acid [cytosol]

147. Phosphatidylethanolamine transport via ABC system (n-C12:0, periplasm)
   ATP [cytosol] + H2O [cytosol] + Phosphatidylethanolamine (didodecanoyl, n-C12:0) [cytosol] → ADP [cytosol] + H+ [cytosol] + Phosphate [cytosol] + Phosphatidylethanolamine (didodecanoyl, n-C12:0) [periplasm]
   Genes: WP_014231288.1 or WP_020333238.1 or WP_020335381.1

148. Phosphatidylethanolamine transport via ABC system (n-C14:0, periplasm)
   ATP [cytosol] + H2O [cytosol] + Phosphatidylethanolamine (ditetradecanoyl, n-C14:0) [cytosol] → ADP [cytosol] + H+ [cytosol] + Phosphate [cytosol] + Phosphatidylethanolamine (ditetradecanoyl, n-C14:0) [periplasm]
   Genes: WP_014231288.1 or WP_020335381.1

149. Phosphatidylethanolamine transport via ABC system (n-C14:1, periplasm)
   ATP [cytosol] + H2O [cytosol] + Phosphatidylethanolamine (ditetradec-7-enoyl, n-C14:1) [cytosol] → ADP [cytosol] + H+ [cytosol] + Phosphate [cytosol] + Phosphatidylethanolamine (ditetradec-7-enoyl, n-C14:1) [periplasm]
   Genes: WP_014231288.1 or WP_020335381.1

150. Phosphatidylethanolamine transport via ABC system (n-C16:0, periplasm)
   ATP [cytosol] + H2O [cytosol] + Phosphatidylethanolamine (dihexadecanoyl, n-C16:0) [cytosol] → ADP [cytosol] + H+ [cytosol] + Phosphate [cytosol] + Phosphatidylethanolamine (dihexadecanoyl, n-C16:0) [periplasm]
   Genes: WP_014231288.1 or WP_020333238.1 or WP_020335381.1

151. Phosphatidylethanolamine transport via ABC system (n-C16:1, periplasm)
   ATP [cytosol] + H2O [cytosol] + Phosphatidylethanolamine (dihexadec-9enoyl, n-C16:1) [cytosol] → ADP [cytosol] + H+ [cytosol] + Phosphate [cytosol] + Phosphatidylethanolamine (dihexadec-9enoyl, n-C16:1) [periplasm]
   Genes: WP_014231288.1 or WP_020333238.1 or WP_020335381.1

152. Phosphatidylethanolamine transport via ABC system (n-C18:0, periplasm)
   ATP [cytosol] + H2O [cytosol] + Phosphatidylethanolamine (dioctadecanoyl, n-C18:0) [cytosol] → ADP [cytosol] + H+ [cytosol] + Phosphate [cytosol] + Phosphatidylethanolamine (dioctadecanoyl, n-C18:0) [periplasm]
   Genes: WP_014231288.1 or WP_020333238.1 or WP_020335381.1

153. Phosphatidylethanolamine transport via ABC system (n-C18:1, periplasm)
   ATP [cytosol] + H2O [cytosol] + Phosphatidylethanolamine (dioctadec-11-enoyl, n-C18:1) [cytosol] → ADP [cytosol] + H+ [cytosol] + Phosphate [cytosol] + Phosphatidylethanolamine (dioctadec-11-enoyl, n-C18:1) [periplasm]
   Genes: WP_014231288.1 or WP_020333238.1 or WP_020335381.1

154. Phosphatidylglycerol transport via ABC system (n-C12:0, periplasm)
   ATP [cytosol] + H2O [cytosol] + Phosphatidylglycerol (didodecanoyl, n-C12:0) [cytosol] → ADP [cytosol] + H+ [cytosol] + Phosphate [cytosol] + Phosphatidylglycerol (didodecanoyl, n-C12:0) [periplasm]
   Genes: WP_014231288.1 or WP_020335381.1

155. Phosphatidylglycerol transport via ABC system (n-C14:0, periplasm)
   ATP [cytosol] + H2O [cytosol] + Phosphatidylglycerol (ditetradecanoyl, n-C14:0) [cytosol] → ADP [cytosol] + H+ [cytosol] + Phosphate [cytosol] + Phosphatidylglycerol (ditetradecanoyl, n-C14:0) [periplasm]
   Genes: WP_014231288.1 or WP_020335381.1

156. Phosphatidylglycerol transport via ABC system (n-C14:1, periplasm)
   ATP [cytosol] + H2O [cytosol] + Phosphatidylglycerol (ditetradec-7-enoyl, n-C14:1) [cytosol] → ADP [cytosol] + H+ [cytosol] + Phosphate [cytosol] + Phosphatidylglycerol (ditetradec-7-enoyl, n-C14:1) [periplasm]
   Genes: WP_014231288.1 or WP_020335381.1

157. Phosphatidylglycerol transport via ABC system (n-C16:0, periplasm)
   ATP [cytosol] + H2O [cytosol] + Phosphatidylglycerol (dihexadecanoyl, n-C16:0) [cytosol] → ADP [cytosol] + H+ [cytosol] + Phosphate [cytosol] + Phosphatidylglycerol (dihexadecanoyl, n-C16:0) [periplasm]
   Genes: WP_014231288.1 or WP_020335381.1

158. Phosphatidylglycerol transport via ABC system (n-C16:1, periplasm)
   ATP [cytosol] + H2O [cytosol] + Phosphatidylglycerol (dihexadec-9-enoyl, n-C16:1) [cytosol] → ADP [cytosol] + H+ [cytosol] + Phosphate [cytosol] + Phosphatidylglycerol (dihexadec-9-enoyl, n-C16:1) [periplasm]
   Genes: WP_014231288.1 or WP_020335381.1

159. Phosphatidylglycerol transport via ABC system (n-C18:0, periplasm)
   ATP [cytosol] + H2O [cytosol] + Phosphatidylglycerol (dioctadecanoyl, n-C18:0) [cytosol] → ADP [cytosol] + H+ [cytosol] + Phosphate [cytosol] + Phosphatidylglycerol (dioctadecanoyl, n-C18:0) [periplasm]
   Genes: WP_014231288.1 or WP_020335381.1

160. Phosphatidylglycerol transport via ABC system (n-C18:1, periplasm)
   ATP [cytosol] + H2O [cytosol] + Phosphatidylglycerol (dioctadec-11-enoyl, n-C18:1) [cytosol] → ADP [cytosol] + H+ [cytosol] + Phosphate [cytosol] + Phosphatidylglycerol (dioctadec-11-enoyl, n-C18:1) [periplasm]
   Genes: WP_014231288.1 or WP_020335381.1

161. Phosphatidylglycerophosphate transport via ABC system (n-C12:0, periplasm)
   ATP [cytosol] + H2O [cytosol] + Phosphatidylglycerophosphate (didodecanoyl, n-C12:0) [cytosol] → ADP [cytosol] + H+ [cytosol] + Phosphate [cytosol] + Phosphatidylglycerophosphate (didodecanoyl, n-C12:0) [periplasm]
   Genes: WP_014231288.1 or WP_020333238.1 or WP_020335381.1

162. Phosphatidylglycerophosphate transport via ABC system (n-C14:0, periplasm)
   ATP [cytosol] + H2O [cytosol] + Phosphatidylglycerophosphate (ditetradecanoyl, n-C14:0) [cytosol] → ADP [cytosol] + H+ [cytosol] + Phosphate [cytosol] + Phosphatidylglycerophosphate (ditetradecanoyl, n-C14:0) [periplasm]
   Genes: WP_014231288.1 or WP_020335381.1

163. Phosphatidylglycerophosphate transport via ABC system (n-C14:1, periplasm)
   ATP [cytosol] + H2O [cytosol] + Phosphatidylglycerophosphate (ditetradec-7-enoyl, n-C14:1) [cytosol] → ADP [cytosol] + H+ [cytosol] + Phosphate [cytosol] + Phosphatidylglycerophosphate (ditetradec-7-enoyl, n-C14:1) [periplasm]
   Genes: WP_014231288.1 or WP_020335381.1

164. Phosphatidylglycerophosphate transport via ABC system (n-C16:0, periplasm)
   ATP [cytosol] + H2O [cytosol] + Phosphatidylglycerophosphate (dihexadecanoyl, n-C16:0) [cytosol] → ADP [cytosol] + H+ [cytosol] + Phosphate [cytosol] + Phosphatidylglycerophosphate (dihexadecanoyl, n-C16:0) [periplasm]
   Genes: WP_014231288.1 or WP_020333238.1 or WP_020335381.1

165. Phosphatidylglycerophosphate transport via ABC system (n-C16:1, periplasm)
   ATP [cytosol] + H2O [cytosol] + Phosphatidylglycerophosphate (dihexadec-9-enoyl, n-C16:1) [cytosol] → ADP [cytosol] + H+ [cytosol] + Phosphate [cytosol] + Phosphatidylglycerophosphate (dihexadec-9-enoyl, n-C16:1) [periplasm]
   Genes: WP_014231288.1 or WP_020333238.1 or WP_020335381.1

166. Phosphatidylglycerophosphate transport via ABC system (n-C18:0, periplasm)
   ATP [cytosol] + H2O [cytosol] + Phosphatidylglycerophosphate (dioctadecanoyl, n-C18:0) [cytosol] → ADP [cytosol] + H+ [cytosol] + Phosphate [cytosol] + Phosphatidylglycerophosphate (dioctadecanoyl, n-C18:0) [periplasm]
   Genes: WP_014231288.1 or WP_020333238.1 or WP_020335381.1

167. Phosphatidylglycerophosphate transport via ABC system (n-C18:1, periplasm)
   ATP [cytosol] + H2O [cytosol] + Phosphatidylglycerophosphate (dioctadec-11-enoyl, n-C18:1) [cytosol] → ADP [cytosol] + H+ [cytosol] + Phosphate [cytosol] + Phosphatidylglycerophosphate (dioctadec-11-enoyl, n-C18:1) [periplasm]
   Genes: WP_014231288.1 or WP_020333238.1 or WP_020335381.1

168. Protoheme transport via ABC system (periplasm), EC 3.6.3.41
   ATP [cytosol] + H2O [cytosol] + Protoheme [cytosol] → ADP [cytosol] + H+ [cytosol] + Phosphate [cytosol] + Protoheme [periplasm]
   Genes: WP_014232641.1 or (WP_014232639.1 and WP_014232640.1) or (WP_014232639.1 and WP_014232641.1) or (WP_005424903.1 and WP_020333638.1 and WP_076633417.1) or (WP_014232639.1 and WP_014232640.1 and WP_014232641.1) or (WP_014232641.1 and WP_014232643.1 and WP_020334589.1)

169. L-phenylalanine reversible transport via proton symport (periplasm)
   H+ [periplasm] + L-Phenylalanine [periplasm] ⇌ H+ [cytosol] + L-Phenylalanine [cytosol]
   Genes: WP_020335280.1

170. Pantothenate sodium symporter (periplasm)
   Sodium [periplasm] + (R)-Pantothenate [periplasm] → Sodium [cytosol] + (R)-Pantothenate [cytosol]
   Genes: WP_020333170.1

171. H+/Propionate symporter (periplasm)
   H+ [periplasm] + Propionate (n-C3:0) [periplasm] → H+ [cytosol] + Propionate (n-C3:0) [cytosol]
   Genes: WP_014233251.1

172. Na+/Propionate symporter (periplasm)
   Sodium [periplasm] + Propionate (n-C3:0) [periplasm] → Sodium [cytosol] + Propionate (n-C3:0) [cytosol]
   Genes: WP_014233251.1 or WP_020333858.1 or WP_020335025.1

173. Propanol transport in via proton symport (periplasm)
   H+ [periplasm] + 1-Propanol [periplasm] → H+ [cytosol] + 1-Propanol [cytosol]

174. 3-phenylpropionate transport via proton symport, reversible (periplasm)
   H+ [periplasm] + Phenylpropanoate [periplasm] ⇌ H+ [cytosol] + Phenylpropanoate [cytosol]
   Genes: WP_020336221.1

175. L-proline transport via ABC system (periplasm)
   ATP [cytosol] + H2O [cytosol] + L-Proline [periplasm] → ADP [cytosol] + H+ [cytosol] + Phosphate [cytosol] + L-Proline [cytosol]
   Genes: WP_014233073.1 or WP_020333223.1 or (WP_020336359.1 and WP_020336361.1) or (WP_014231965.1 and WP_020336359.1 and WP_020336361.1) or (WP_014233985.1 and WP_020333795.1 and WP_024372589.1) or (WP_014231907.1 and WP_020333314.1 and WP_020333315.1 and WP_020333316.1)

176. L-Prolinylglycine (Pro-Gly) transport via ABC system (periplasm)
   ATP [cytosol] + H2O [cytosol] + L-Prolinylglycine [periplasm] → ADP [cytosol] + H+ [cytosol] + Phosphate [cytosol] + L-Prolinylglycine [cytosol]
   Genes: (WP_014230455.1 and WP_014231515.1 and WP_014231517.1 and WP_020335047.1) or (WP_014231515.1 and WP_014231517.1 and WP_020332964.1 and WP_020335047.1) or (WP_014231515.1 and WP_014231517.1 and WP_020332964.1 and WP_020335047.1 and WP_020335711.1)

177. Na+/Proline-L symporter (periplasm)
   Sodium [periplasm] + L-Proline [periplasm] → Sodium [cytosol] + L-Proline [cytosol]
   Genes: WP_020333858.1 or WP_020335025.1

178. Putrescine transport via ABC system (periplasm), EC 3.6.3.31
   ATP [cytosol] + H2O [cytosol] + Putrescine [periplasm] → ADP [cytosol] + H+ [cytosol] + Phosphate [cytosol] + Putrescine [cytosol]
   Genes: WP_020334372.1 or WP_020334419.1 or WP_020335818.1 or (WP_014231257.1 and WP_020332979.1) or (WP_020332830.1 and WP_020332979.1) or (WP_014231257.1 and WP_014231259.1 and WP_014231260.1 and WP_020332831.1) or (WP_014231825.1 and WP_014231828.1 and WP_020333276.1 and WP_024372678.1)

179. Pyridoxamine import
   Pyridoxamine [periplasm] → Pyridoxamine [cytosol]

180. Pyruvate transport via sodium symport
   Sodium [periplasm] + Pyruvate [periplasm] → Sodium [cytosol] + Pyruvate [cytosol]
   Genes: WP_014233251.1

181. D-ribose transport via ABC system (periplasm), EC 3.6.3.17
   ATP [cytosol] + H2O [cytosol] + D-Ribose [periplasm] → ADP [cytosol] + H+ [cytosol] + Phosphate [cytosol] + D-Ribose [cytosol]
   Genes: WP_014231806.1 or WP_020333160.1 or (WP_014231806.1 and WP_020333162.1) or (WP_020333160.1 and WP_020333163.1) or (WP_020334732.1 and WP_020334733.1) or (WP_020333161.1 and WP_020334732.1 and WP_024372755.1) or (WP_020334732.1 and WP_020334733.1 and WP_020334735.1) or (WP_020334733.1 and WP_020334734.1 and WP_020334735.1) or (WP_020334732.1 and WP_020334733.1 and WP_020334734.1 and WP_020334735.1)

182. Salmochelin S4 transport via ABC system periplasm
   ATP [cytosol] + H2O [cytosol] + Salmochelin-S4 [cytosol] → ADP [cytosol] + H+ [cytosol] + Phosphate [cytosol] + Salmochelin-S4 [periplasm]
   Genes: WP_020335034.1

183. Salicin transport via PEPPyr  periplasm
   Phosphoenolpyruvate [cytosol] + Salicin [periplasm] → Pyruvate [cytosol] + Salicin 6-phosphate [cytosol]
   Genes: WP_020335847.1

184. D-sorbitol transport via PEP:Pyr PTS (periplasm)
   Phosphoenolpyruvate [cytosol] + D-Sorbitol [periplasm] → Pyruvate [cytosol] + D-Sorbitol 6-phosphate [cytosol]
   Genes: WP_005382043.1 and WP_020333346.1

185. L-serine reversible transport via proton symport (periplasm)
   H+ [periplasm] + L-Serine [periplasm] ⇌ H+ [cytosol] + L-Serine [cytosol]
   Genes: WP_020334957.1

186. L-serine via sodium symport (periplasm)
   Sodium [periplasm] + L-Serine [periplasm] → Sodium [cytosol] + L-Serine [cytosol]
   Genes: WP_014234994.1

187. Shikimate transport in via proton symport (periplasm)
   H+ [periplasm] + Shikimate [periplasm] → H+ [cytosol] + Shikimate [cytosol]
   Genes: WP_020333218.1

188. Sulfite transport via ABC system (periplasm)
   ATP [cytosol] + H2O [cytosol] + Sulfite [periplasm] → ADP [cytosol] + H+ [cytosol] + Phosphate [cytosol] + Sulfite [cytosol]
   Genes: WP_020334372.1

189. Sucrose transport via PEP:Pyr  (periplasm)
   Phosphoenolpyruvate [cytosol] + Sucrose [periplasm] → Pyruvate [cytosol] + Sucrose 6-phosphate [cytosol]
   Genes: WP_005382043.1 and WP_014231102.1 and WP_020333346.1

190. D-tartrate transport via proton symport (3 H) (periplasm)
   3 H+ [periplasm] + D-tartrate [periplasm] → 3 H+ [cytosol] + D-tartrate [cytosol]
   Genes: WP_014234181.1

191. Taurine transport via ABC system (periplasm), EC 3.6.3.36
   ATP [cytosol] + H2O [cytosol] + Taurine [periplasm] → ADP [cytosol] + H+ [cytosol] + Phosphate [cytosol] + Taurine [cytosol]
   Genes: WP_014235081.1 or WP_020335949.1 or (WP_014230894.1 and WP_020335949.1) or (WP_014235081.1 and WP_020335006.1) or (WP_014235081.1 and WP_029791294.1) or (WP_020334178.1 and WP_020335113.1) or (WP_014235081.1 and WP_020335006.1 and WP_029791294.1)

192. Thiamine transport via ABC system (periplasm)
   ATP [cytosol] + H2O [cytosol] + Thiamin [periplasm] → ADP [cytosol] + H+ [cytosol] + Phosphate [cytosol] + Thiamin [cytosol]
   Genes: WP_020335828.1 and WP_020335829.1 and WP_020335830.1

193. Toluene transport via diffusion
   Toluene [periplasm] ⇌ Toluene [cytosol]

194. Trehalose transport via PEP:Pyr PTS (periplasm), EC 2.7.1.69
   Phosphoenolpyruvate [cytosol] + Trehalose [periplasm] → Pyruvate [cytosol] + Alpha,alpha'-Trehalose 6-phosphate [cytosol]
   Genes: (WP_005382043.1 and WP_014231038.1 and WP_014231102.1) or (WP_005382043.1 and WP_014231102.1 and WP_020333346.1) or (WP_005382043.1 and WP_014231038.1 and WP_014231102.1 and WP_020333346.1)

195. L-tryptophan reversible transport via proton symport (periplasm)
   H+ [periplasm] + L-Tryptophan [periplasm] ⇌ H+ [cytosol] + L-Tryptophan [cytosol]
   Genes: WP_020333498.1 or WP_020335280.1

196. L-tyrosine reversible transport via proton symport (periplasm)
   H+ [periplasm] + L-Tyrosine [periplasm] ⇌ H+ [cytosol] + L-Tyrosine [cytosol]
   Genes: WP_014231754.1 or WP_020335280.1

197. Urea transport via facilitate diffusion (periplasm)
   Urea [periplasm] ⇌ Urea [cytosol]
   Genes: WP_020334318.1

198. L-valine transport via ABC system (periplasm)
   ATP [cytosol] + H2O [cytosol] + L-Valine [periplasm] → ADP [cytosol] + H+ [cytosol] + Phosphate [cytosol] + L-Valine [cytosol]
   Genes: (WP_014233946.1 and WP_020333223.1 and WP_020334354.1) or (WP_014233946.1 and WP_020334353.1 and WP_020334354.1) or (WP_014233946.1 and WP_020334353.1 and WP_020335660.1) or (WP_014231907.1 and WP_020333314.1 and WP_020333315.1 and WP_020333316.1) or (WP_014233946.1 and WP_020333223.1 and WP_020333761.1 and WP_020334354.1) or (WP_014233946.1 and WP_020333761.1 and WP_020334353.1 and WP_020334354.1 and WP_024373023.1)

199. L-valine reversible transport via proton symport (periplasm)
   H+ [periplasm] + L-Valine [periplasm] ⇌ H+ [cytosol] + L-Valine [cytosol]
   Genes: WP_014230844.1 or WP_020334825.1

200. Xanthine transport in via proton symport (periplasm)
   H+ [periplasm] + Xanthine [periplasm] → H+ [cytosol] + Xanthine [cytosol]
   Genes: WP_014230556.1

201. D-xylose transport via ABC system (periplasm)
   ATP [cytosol] + H2O [cytosol] + D-Xylose [periplasm] → ADP [cytosol] + H+ [cytosol] + Phosphate [cytosol] + D-Xylose [cytosol]
   Genes: WP_020333160.1

202. D-xylose transport in via proton symport (periplasm)
   H+ [periplasm] + D-Xylose [periplasm] → H+ [cytosol] + D-Xylose [cytosol]
   Genes: WP_020336445.1

203. L-xylulose transport in via proton symport (periplasm)
   H+ [periplasm] + L-Xylulose [periplasm] → H+ [cytosol] + L-Xylulose [cytosol]
   Genes: WP_014231214.1 or (WP_014231214.1 and WP_020335193.1) or (WP_014231214.1 and WP_020335193.1 and WP_020336138.1)

204. L-arabinose transport via ABC system (periplasm), EC 3.6.3.17
   ATP [cytosol] + H2O [cytosol] + L-Arabinose [periplasm] → ADP [cytosol] + L-Arabinose [cytosol] + H+ [cytosol] + Phosphate [cytosol]
   Genes: (WP_014235069.1 and WP_020334998.1) or (WP_014235070.1 and WP_020334998.1) or (WP_014235069.1 and WP_014235070.1 and WP_020334998.1)

205. L-arabinose transport via proton antiport (periplasm)
   L-Arabinose [cytosol] + H+ [periplasm] → H+ [cytosol] + L-Arabinose [periplasm]
   Genes: WP_020334445.1

206. L-arginine transport via ABC system (periplasm), EC 3.6.3.21
   ATP [cytosol] + H2O [cytosol] + L-Arginine [periplasm] → ADP [cytosol] + L-Arginine [cytosol] + H+ [cytosol] + Phosphate [cytosol]
   Genes: WP_014231302.1 or (WP_014231302.1 and WP_014231304.1) or (WP_014234126.1 and WP_024372655.1) or (WP_020335984.1 and WP_020335985.1 and WP_031779261.1) or (WP_014231302.1 and WP_014231303.1 and WP_014231304.1 and WP_014231305.1) or (WP_014231907.1 and WP_020333314.1 and WP_020333315.1 and WP_020333316.1) or (WP_014234360.1 and WP_020335984.1 and WP_020335985.1 and WP_031779261.1) or (WP_014232571.1 and WP_014234360.1 and WP_020335984.1 and WP_020335985.1 and WP_031779261.1)

207. Arginine/agmatine antiport (periplasm)
   Agmatine [cytosol] + L-Arginine [periplasm] ⇌ L-Arginine [cytosol] + Agmatine [periplasm]
   Genes: WP_014233759.1

208. Arginine/ornithine antiporter (periplasm)
   Ornithine [cytosol] + L-Arginine [periplasm] ⇌ L-Arginine [cytosol] + Ornithine [periplasm]
   Genes: WP_020335996.1

209. L-arginine transport out via proton antiport (cytoplasm to periplasm)
   L-Arginine [cytosol] + H+ [periplasm] → H+ [cytosol] + L-Arginine [periplasm]
   Genes: WP_024372923.1

210. Ornithine transport via ABC system (periplasm), EC 3.6.3.21
   ATP [cytosol] + H2O [cytosol] + Ornithine [periplasm] → ADP [cytosol] + H+ [cytosol] + Ornithine [cytosol] + Phosphate [cytosol]
   Genes: WP_014231302.1 or (WP_014231302.1 and WP_014231304.1) or (WP_014231302.1 and WP_014231303.1 and WP_014231304.1 and WP_014231305.1)

211. Arsenate reversible transport via symport (periplasm)
   H+ [periplasm] + Arsenate [periplasm] ⇌ Arsenate [cytosol] + H+ [cytosol]

212. Arsenate transporter via sodium antiport (periplasm)
   Arsenate [cytosol] + Sodium [periplasm] → Sodium [cytosol] + Arsenate [periplasm]
   Genes: WP_020335324.1

213. Cadmium (Cd+2) transport out via proton antiport (periplasm)
   Cadmium [cytosol] + H+ [periplasm] + Potassium [periplasm] → H+ [cytosol] + Potassium [cytosol] + Cadmium [periplasm]
   Genes: (WP_020334359.1 and WP_020334939.1) or (WP_020334939.1 and WP_020335330.1 and WP_020335331.1)

214. Ammonium transport out via K+ antiport (periplasm)
   Potassium [cytosol] + Ammonium [periplasm] → Ammonium [cytosol] + Potassium [periplasm]
   Genes: WP_020333273.1

215. Cobalt transport out via proton antiporter (periplasm)
   Co2+ [cytosol] + H+ [periplasm] + Potassium [periplasm] → H+ [cytosol] + Potassium [cytosol] + Co2+ [periplasm]
   Genes: (WP_020334359.1 and WP_020334939.1) or (WP_020334939.1 and WP_020335330.1 and WP_020335331.1)

216. Iron(II) transport out via antiport (periplasm)
   Fe2+ [cytosol] + H+ [periplasm] + Potassium [periplasm] → H+ [cytosol] + Potassium [cytosol] + Fe2+ [periplasm]
   Genes: (WP_020334359.1 and WP_020334939.1) or (WP_020334939.1 and WP_020335330.1 and WP_020335331.1)

217. Iron (II) transport via ABC system (GTP) (periplasm)
   GTP [cytosol] + H2O [cytosol] + Fe2+ [periplasm] → Fe2+ [cytosol] + GDP [cytosol] + H+ [cytosol] + Phosphate [cytosol]
   Genes: WP_014231060.1

218. Nickel transport out via antiport (periplasm)
   Nickel [cytosol] + H+ [periplasm] + Potassium [periplasm] → H+ [cytosol] + Potassium [cytosol] + Nickel [periplasm]
   Genes: (WP_020334359.1 and WP_020334939.1) or (WP_020334939.1 and WP_020335330.1 and WP_020335331.1)

219. Zinc transport out via antiport (periplasm)
   Zinc [cytosol] + H+ [periplasm] + Potassium [periplasm] → H+ [cytosol] + Potassium [cytosol] + Zinc [periplasm]
   Genes: (WP_020334359.1 and WP_020334939.1) or (WP_020334939.1 and WP_020335330.1 and WP_020335331.1)

220. Chromate transport via ABC system (periplasm)
   ATP [cytosol] + H2O [cytosol] + Chromate [periplasm] → ADP [cytosol] + H+ [cytosol] + Phosphate [cytosol] + Chromate [cytosol]
   Genes: WP_020334372.1

221. Chromate transport out via proton antiport (cytoplasm to periplasm)
   H+ [periplasm] + Chromate [cytosol] → H+ [cytosol] + Chromate [periplasm]
   Genes: WP_020334329.1

222. L-cysteine export via ABC system (cytoplasm to periplasm), EC 3.6.3.21
   ATP [cytosol] + L-Cysteine [cytosol] + H2O [cytosol] → ADP [cytosol] + H+ [cytosol] + Phosphate [cytosol] + L-Cysteine [periplasm]
   Genes: WP_020333013.1 and WP_020333014.1

223. L-cysteine uptake via ABC system (periplasm), EC 3.6.3.21
   ATP [cytosol] + H2O [cytosol] + L-Cysteine [periplasm] → ADP [cytosol] + L-Cysteine [cytosol] + H+ [cytosol] + Phosphate [cytosol]
   Genes: WP_014230420.1 and WP_014230421.1 and WP_020333576.1

224. L-cysteine export via facilitated transport
   L-Cysteine [cytosol] → L-Cysteine [periplasm]
   Genes: WP_014233480.1 or WP_020333755.1 or WP_020336275.1

225. D-arabinose transport via ABC system (periplasm)
   ATP [cytosol] + H2O [cytosol] + D Arabinose [periplasm] → ADP [cytosol] + H+ [cytosol] + Phosphate [cytosol] + D Arabinose [cytosol]
   Genes: (WP_014235069.1 and WP_020334998.1) or (WP_014235070.1 and WP_020334998.1) or (WP_014235069.1 and WP_014235070.1 and WP_020334998.1) or (WP_014235069.1 and WP_020334998.1 and WP_024372767.1)

226. D-arabinose transport via proton antiport (periplasm)
   H+ [periplasm] + D Arabinose [cytosol] → H+ [cytosol] + D Arabinose [periplasm]
   Genes: WP_014234292.1 or WP_020334445.1

227. D-arabinose transport via proton symport (periplasm)
   H+ [periplasm] + D Arabinose [periplasm] → H+ [cytosol] + D Arabinose [cytosol]
   Genes: WP_014233055.1

228. Formate transport via proton symport (uptake only, periplasm)
   Formate [periplasm] + H+ [periplasm] → Formate [cytosol] + H+ [cytosol]
   Genes: WP_014231503.1

229. Formate transport via diffusion (cytoplasm to periplasm)
   Formate [cytosol] → Formate [periplasm]
   Genes: WP_014231503.1

230. Oxalate:Formate antiporter (periplasm)
   Formate [cytosol] + Oxalate [periplasm] ⇌ Oxalate [cytosol] + Formate [periplasm]
   Genes: WP_014234080.1

231. Glutathione export via ABC system (cytoplasm to periplasm)
   ATP [cytosol] + Reduced glutathione [cytosol] + H2O [cytosol] → ADP [cytosol] + H+ [cytosol] + Phosphate [cytosol] + Reduced glutathione [periplasm]
   Genes: WP_020333237.1 or (WP_020333013.1 and WP_020333014.1)

232. Reduced glutathione via ABC system (periplasm)
   ATP [cytosol] + H2O [cytosol] + Reduced glutathione [periplasm] → ADP [cytosol] + Reduced glutathione [cytosol] + H+ [cytosol] + Phosphate [cytosol]
   Genes: (WP_014230455.1 and WP_020336243.1) or (WP_020334792.1 and WP_020334987.1) or (WP_020334792.1 and WP_020336243.1)

233. Indole transport via proton symport, irreversible (periplasm)
   H+ [cytosol] + Indole [cytosol] → H+ [periplasm] + Indole [periplasm]
   Genes: WP_014231449.1 or (WP_014230771.1 and WP_014231449.1) or (WP_014231449.1 and WP_020332918.1) or (WP_014230771.1 and WP_014231449.1 and WP_020332918.1)

234. Indole transport via proton symport, reversible (periplasm)
   H+ [periplasm] + Indole [periplasm] ⇌ H+ [cytosol] + Indole [cytosol]
   Genes: WP_020333498.1

235. L-lysine transport via ABC system (periplasm), EC 3.6.3.21
   ATP [cytosol] + H2O [cytosol] + L-Lysine [periplasm] → ADP [cytosol] + H+ [cytosol] + L-Lysine [cytosol] + Phosphate [cytosol]
   Genes: WP_014231302.1 or (WP_014231302.1 and WP_014231304.1) or (WP_014234126.1 and WP_024372655.1) or (WP_014231302.1 and WP_014231303.1 and WP_014231304.1 and WP_014231305.1) or (WP_014231302.1 and WP_020333773.1 and WP_020333774.1 and WP_020333775.1) or (WP_020333773.1 and WP_020333774.1 and WP_020336404.1 and WP_152490551.1)

236. L-lysine transport out via proton antiport (cytoplasm to periplasm)
   L-Lysine [cytosol] + H+ [periplasm] → H+ [cytosol] + L-Lysine [periplasm]
   Genes: WP_024372923.1 or WP_024373076.1

237. Spermidine transport via ABC system (periplasm), EC 3.6.3.31
   ATP [cytosol] + H2O [cytosol] + Spermidine [periplasm] → ADP [cytosol] + H+ [cytosol] + Phosphate [cytosol] + Spermidine [cytosol]
   Genes: WP_020334372.1 or WP_020334419.1 or WP_020335818.1 or (WP_014231825.1 and WP_014231828.1 and WP_020333276.1 and WP_024372678.1)

238. Spermidine transport out via proton antiport (periplasm)
   Spermidine [cytosol] + H+ [periplasm] → H+ [cytosol] + Spermidine [periplasm]
   Genes: WP_014235023.1

239. L-threonine transport via ABC system (periplasm)
   ATP [cytosol] + H2O [cytosol] + L-Threonine [periplasm] → ADP [cytosol] + H+ [cytosol] + Phosphate [cytosol] + L-Threonine [cytosol]
   Genes: (WP_014233946.1 and WP_020333223.1 and WP_020334354.1) or (WP_014233946.1 and WP_020334353.1 and WP_020334354.1) or (WP_014233946.1 and WP_020334353.1 and WP_020335660.1) or (WP_014233946.1 and WP_020333223.1 and WP_020333761.1 and WP_020334354.1)

240. L-threonine efflux transport via proton antiport (periplasm)
   L-Threonine [cytosol] + H+ [periplasm] → H+ [cytosol] + L-Threonine [periplasm]
   Genes: WP_020333390.1

241. L-threonine  via sodium symport (periplasm)
   Sodium [periplasm] + L-Threonine [periplasm] → Sodium [cytosol] + L-Threonine [cytosol]
   Genes: WP_014234994.1